Pentose phosphate pathway in Massilia yuzhufengensis

Class: Carbohydrate degradation. Proteins placed by automatic annotation (unreviewed entries).

Sub-pathway: D-ribose 5-phosphate from D-ribulose 5-phosphate (non-oxidative stage)
Step 1 of 1: ribose-5-phosphate isomerase (EC 5.3.1.6). Genes: rpiA (SAMN05216204_111129, A0A1I1MQX4)
  aldehydo-D-ribose 5-phosphate = D-ribulose 5-phosphate [RHEA:14657]

Sub-pathway: D-glyceraldehyde 3-phosphate and beta-D-fructose 6-phosphate from D-ribose 5-phosphate and D-xylulose 5-phosphate (non-oxidative stage)
Step 2 of 3: transaldolase (EC 2.2.1.2). Genes: tal (SAMN05216204_111113, A0A1I1MVT4)
  D-sedoheptulose 7-phosphate + D-glyceraldehyde 3-phosphate = D-erythrose 4-phosphate + beta-D-fructose 6-phosphate [RHEA:17053]

Sub-pathway: D-ribulose 5-phosphate from D-glucose 6-phosphate (oxidative stage)
Step 1 of 3: glucose-6-phosphate dehydrogenase (NADP(+)) (EC 1.1.1.49); glucose-6-phosphate dehydrogenase [NAD(P)(+)] (EC 1.1.1.363). Genes: zwf (SAMN05216204_111116, A0A1I1MPX3), zwf (SAMN05216204_11292, A0A1I1N6Y1)
  D-glucose 6-phosphate + NADP(+) = 6-phospho-D-glucono-1,5-lactone + NADPH + H(+) [RHEA:15841]
